Organism: Chondrus crispus
Source: MapMan bin assignment (Mercator4 X4, Ensembl Plants 39)

Component (3):
- CHC_T00008921001 (Crossover junction endonuclease mus81)
- CHC_T00009067001 (Crossover junction endonuclease mus81)
- CHC_T00010219001 (to fill in)

MapMan bin: Cell cycle > mitosis and meiosis > meiotic recombination > meiotic crossover > class II interference-insensitive crossover pathway > MUS81-dependent pathway > MUS81-EME1 Holliday junction cleavage heterodimer
Identifier: 13.3.6.5.2.1.1
Parent bin: Cell cycle > mitosis and meiosis > meiotic recombination > meiotic crossover > class II interference-insensitive crossover pathway > MUS81-dependent pathway
Child terms with annotated genes: Cell cycle > mitosis and meiosis > meiotic recombination > meiotic crossover > class II interference-insensitive crossover pathway > MUS81-dependent pathway > MUS81-EME1 Holliday junction cleavage heterodimer > MUS81 component (3)
